LPS core biosynthesis in Jiella endophytica

Class: Bacterial outer membrane biogenesis. Proteins placed by automatic annotation (unreviewed entries).

Member: lipid IVA 3-deoxy-D-manno-octulosonic acid transferase (EC 2.4.99.12). Genes: E3C22_11315 (A0A4Y8RJZ3)
  lipid IVA (E. coli) + CMP-3-deoxy-beta-D-manno-octulosonate = alpha-Kdo-(2->6)-lipid IVA (E. coli) + CMP + H(+) [RHEA:28066]
